A KEGG organism pathway
Organism: Deinococcus aquaticus (Prokaryotes > Bacteria > Deinococcota > Deinococcus)
Projected from a reference pathway through KEGG orthologs, so not all of it need apply to this organism.

[Reaction sequence 1]
1. Nitrate <=> Nitrite. Nitrite + Acceptor + H2O <=> Nitrate + Reduced acceptor (R00798, EC 1.7.99.-). Catalysed by assimilatory nitrate reductase catalytic subunit: M8445_16295.
2. Nitrite => Ammonia. Ammonia + 3 NAD+ + 2 H2O <=> Nitrite + 3 NADH + 3 H+ (R00787, EC 1.7.1.15). Catalysed by nitrite reductase (NADH) large subunit: nirB (M8445_16290); nitrite reductase (NADH) small subunit: nirD (M8445_16285).

[Further reactions]
Ammonia => L-Glutamine. ATP + L-Glutamate + Ammonia <=> ADP + Orthophosphate + L-Glutamine (R00253, EC 6.3.1.2). Catalysed by glutamine synthetase: glnA (M8445_10565), M8445_10570.
L-Glutamate <=> Ammonia. L-Glutamate + NAD+ + H2O <=> 2-Oxoglutarate + Ammonia + NADH + H+ (R00243, EC 1.4.1.3). Catalysed by glutamate dehydrogenase (NAD(P)+): M8445_02915, M8445_02920.
L-Glutamate <=> Ammonia. L-Glutamate + NADP+ + H2O <=> 2-Oxoglutarate + Ammonia + NADPH + H+ (R00248, EC 1.4.1.13, 1.4.1.3). Catalysed by glutamate dehydrogenase (NAD(P)+): M8445_02915, M8445_02920; glutamate synthase (NADPH) large chain: M8445_06665; glutamate synthase (NADPH) small chain: M8445_06670.
L-Glutamine => L-Glutamate. 2 L-Glutamate + NADP+ <=> L-Glutamine + 2-Oxoglutarate + NADPH + H+ (R00114, EC 1.4.1.13). Catalysed by glutamate synthase (NADPH) large chain: M8445_06665; glutamate synthase (NADPH) small chain: M8445_06670.
CO2 => HCO3-. HCO3- + H+ <=> CO2 + H2O (R10092, EC 4.2.1.1). Catalysed by carbonic anhydrase: M8445_05605.
2-Nitropropane => Nitrite. Ethylnitronate + Oxygen + Reduced FMN <=> Acetaldehyde + Nitrite + FMN + H2O (R00025, EC 1.13.12.16). Catalysed by nitronate monooxygenase: M8445_14340.

[Other genes on the map]
M8445_16300: MFS transporter [K02575]

This pathway is Nitrogen metabolism - Deinococcus aquaticus.
KEGG pathway daqu00910
Class: Metabolism > Energy metabolism
